fatty acid β-oxidation II (plant peroxisome)

Organism: Solanum lycopersicum
Source: TomatoCyc table of 20230103 (computationally predicted pathway/genome database)

Identifier: PWY-5136
Synonyms: fatty acid β-oxidation II (plants)
Pathway class: Fatty Acid Degradation
Linked pathways: a (2E)-2-enoyl-CoA -> fatty acid β-oxidation III (unsaturated, odd number); a 2,3,4-saturated (3S)-3-hydroxyacyl-CoA -> fatty acid β-oxidation IV (unsaturated, even number)
Evidence in the reference record: computational

Summary (from the reference record of this pathway):
The major site for fatty acid β-oxidation in animal cells is the mitochondrion. In plant cells, on the other side, the major sites are the peroxisome and glyoxysome (a specialized peroxisome found only in germinating seeds). The mitochondrion is also active, but is most likely reponsible only for degradation of branched-chain fatty acids. Another major difference lies in the structure of the enzymes. In animal mitochondria each enzyme of β-oxidation is a separate soluble protein. In contrast, plant peroxisomes and glyoxysomes contain multifunctional proteins (MFP) that catalyze multiple steps of the pathway. The main biochemical difference between the animal and bacterial β-oxidation pathway (see fatty acid β-oxidation I (generic)) and the plant peroxisomal counterpart lies in the first step, which converts an acyl-CoA to a (2E)-2-enoyl-CoA. In bacteria or animal mitochondria, this reaction is catalyzed by acyl-CoA dehydrogenase. The electrons removed by the oxidation pass through the respiratory chain to oxygen, generating water as the final product. In plant peroxisomes, this reaction is catalyzed by short-chain acyl-CoA oxidase. The electrons pass directly to oxygen and produce hydrogen peroxide, which is immediately cleaved by peroxisomal catalases. It is still debated whether fatty acids are activated to acyl-CoAs prior or after their transportation into peroxisomes. Two peroxisomal acyl-CoA synthetases have been recently identified and characterized from Arabidopsis thaliana [PMID 12366803]. Both enzymes are able to activate the full spectrum of fatty acids naturally found in the seed, and both genes are strongly induced during seed germination. These observations suggest that the two peroxisomal enzymes are involved in the fatty acid β-oxidation pathway.

Steps:
1. a 2,3,4-saturated fatty acid + coenzyme A + ATP => a 2,3,4-saturated fatty acyl CoA + diphosphate + AMP (EC 6.2.1; ACYLCOASYN-RXN)
   no enzyme is linked to this step in the database
2. a 2,3,4-saturated fatty acyl CoA + dioxygen => a (2E)-2-enoyl-CoA + hydrogen peroxide (EC 1.3.3.6; RXN-11026)
   enzyme: acyl-CoA oxidase, encoded by Solyc04g054890.3, Solyc08g078400.3, Solyc10g008110.4, Solyc10g076600.2, Solyc10g085200.2
3. a (2E)-2-enoyl-CoA + H2O <=> a 2,3,4-saturated (3S)-3-hydroxyacyl-CoA (EC 4.2.1.17; ENOYL-COA-HYDRAT-RXN)
   enzyme: enoyl-CoA hydratase, encoded by Solyc01g066620.4, Solyc01g108790.3, Solyc05g032680.4, Solyc06g009160.4, Solyc07g019670.4, Solyc08g068390.3, Solyc12g007170.4, Solyc12g099440.3
4. a 2,3,4-saturated (3S)-3-hydroxyacyl-CoA + NAD+ <=> a 2,3,4-saturated 3-oxoacyl-CoA + NADH + H+ (EC 1.1.1.35; OHACYL-COA-DEHYDROG-RXN)
   no enzyme is linked to this step in the database
5. a 2,3,4-saturated 3-oxoacyl-CoA + coenzyme A => a 2,3,4-saturated fatty acyl CoA + acetyl-CoA (EC 2.3.1.16; KETOACYLCOATHIOL-RXN)
   enzyme: acetyl-CoA C-acyltransferase, encoded by Solyc09g091470.3, Solyc09g061840.5

Genes (15): Solyc04g054890, Acx1B, Solyc10g008110, Solyc10g076600, Solyc10g085200, Solyc01g066620, Solyc01g108790, Solyc05g032680, Solyc06g009160, Solyc07g019670, Solyc08g068390, Solyc12g007170, Solyc12g099440, ACAT5, ACAT4
